superpathway of L-asparagine biosynthesis

Organism: Camptotheca acuminata
Source: CacuminataCyc enzyme list, placed on PMN pathways by enzyme name (computationally predicted pathway/genome database)

Identifier: PWY0-1325
Pathway class: L-asparagine Biosynthesis
Sub-pathways: L-asparagine biosynthesis I
Evidence in the reference record: computational

Summary (from the reference record of this pathway):
L-asparagine is synthesized in Escherichia coli from L-aspartate by either of two reactions, utilizing either L-glutamine or ammonia as the amino group donor. Both reactions are ATP driven and yield AMP and pyrophosphate.

The first reaction is catalyzed only by asparagine synthetase B, while the second reaction is catalyzed by both asparagine synthetase A and asparagine synthetase B,

Null mutations in both encoding genes, asnA and asnB, result in asparagine auxotrophy, as does a null mutation only in asnB under conditions of ammonia-limited growth. A null mutation only in asnA has no observable phenotype.

The only known role of asparagine in the metabolism of Escherichia coli is as a constituent of protein.

Review: Reitzer, L. (2004) "Biosynthesis of Glutamate, Aspartate, Asparagine, L-Alanine, and D-Alanine." EcoSal 3.6.1.3 [ECOSAL].

Reactions in order:
[L-asparagine biosynthesis II]
1. ATP + L-aspartate + ammonium => diphosphate + AMP + L-asparagine + H+ (EC 6.3.1.1; ASNSYNA-RXN)
[L-asparagine biosynthesis I]
2. ATP + L-aspartate + L-glutamine + H2O => AMP + diphosphate + L-asparagine + L-glutamate + H+ (EC 6.3.5.4; ASNSYNB-RXN)
   enzyme: L-aspartate:L-glutamine amido-ligase (AMP-forming), encoded by CACGENE11657, CACGENE15187, CACGENE17553, CACGENE20899, CACGENE04399, CACGENE05942

Genes (6): CACGENE11657, CACGENE15187, CACGENE17553, CACGENE20899, CACGENE04399, CACGENE05942
